Organism: Quercus suber

Inferred computationally, by protein orthology, from the curated rice pathway; names of forms and residue numbers follow that pathway's proteins.

Steps (the source gives no order):

1. Phosphorylation of FD1
Equation: FD1:CIPK3 -> Phosphorylated FD1:CIPK3
Location: nucleoplasm
Catalyst: gene-CFP56_17752, protein serine/threonine kinase activity (EC 2.7.11.-)
Where:
  FD1:CIPK3 = complex of gene-CFP56_17752, Ghost homologue of FD1
  Phosphorylated FD1:CIPK3 = complex of gene-CFP56_17752, Ghost homologue of Phosphorylated FD1 at S192

2. Translocation of Hd3a:14-3-3 tetramer
Equation: Hd3a:GF14C heterotetramer [cytosol] -> Hd3a:14-3-3 tetramer [nucleoplasm]
Where:
  Hd3a:GF14C heterotetramer = complex of 2 gene-CFP56_55476, 2 Ghost homologue of Hd3a
  Hd3a:14-3-3 tetramer = complex of 2 Ghost homologue of Hd3a, 2 gene-CFP56_55476

3. Translocation of RFT1:14-3-3 tetramer
Equation: RFT1:14-3-3 tetramer [cytosol] -> RFT1:14-3-3 tetramer [nucleoplasm]
Where:
  RFT1:14-3-3 tetramer = complex of 2 gene-CFP56_55476, 2 Ghost homologue of RFT1

Participating genes (2): gene-CFP56_17752, gene-CFP56_55476

Name of the pathway: Transition from vegetative to reproductive shoot apical meristem
Plant Reactome R-QSU-8934257; GO: inflorescence development (GO:0010229)

Parent pathway: Inflorescence development